Nitrate reduction (assimilation) in Psychrosphaera saromensis

Class: Nitrogen metabolism. Proteins placed by automatic annotation (unreviewed entries).

Other members. Genes: BTO11_02760 (A0A2S7URS0)
